A KEGG organism pathway
Organism: Mycoplasma phocae (Prokaryotes > Bacteria > Mycoplasmatota > Metamycoplasma)
Derived from the reference map by orthology, which does not show that the pathway is active here.

Genes:
DA803_02065: tRNA 2-thiouridine(34) synthase MnmA [K00566; EC 2.8.1.13]
DA803_02445: tRNA 4-thiouridine(8) synthase ThiI [K03151; EC 2.8.1.4]

The pathway described above: Sulfur relay system - Mycoplasma phocae
KEGG pathway mpho04122
Class: Genetic Information Processing > Folding, sorting and degradation
